Organism: Pseudomonas tructae. Proteins placed by automatic annotation (unreviewed entries).

Sub-pathway: 7,8-dihydroneopterin triphosphate from GTP
Step 1 of 1: GTP cyclohydrolase I (EC 3.5.4.16). Genes: folE2 (EXN22_01325, A0A411MC53), folE (EXN22_20265, A0A411MM74)
  GTP + H2O = 7,8-dihydroneopterin 3'-triphosphate + formate + H(+) [RHEA:17473]

Pathway: 7,8-dihydroneopterin triphosphate biosynthesis (cofactor biosynthesis) in Pseudomonas tructae.
